MapMan bin: Chromatin organisation > DNA methylation > RNA-independent DNA methylation > ASI1-AIPP1-EDM2 chromatin silencing regulator complex > component ASI1/IBM2
Species: Coffea canephora
Database: MapMan bin assignment (PLAZA 5.0)
Identifier: 12.5.2.5.1
Parent bin: Chromatin organisation > DNA methylation > RNA-independent DNA methylation > ASI1-AIPP1-EDM2 chromatin silencing regulator complex

Genes assigned to this bin (2):
- Cc08_g08490
- Cc00_g03580
